Cell cycle organisation > DNA replication > telomere replication > telomere integrity maintenance complex > component STN1
Digitaria exilis, MapMan bin assignment (PLAZA 5.0)

Identifier: 13.2.5.2.1
Parent bin: Cell cycle organisation > DNA replication > telomere replication > telomere integrity maintenance complex

Genes assigned to this bin (2):
- Dexi9A01G0034710
- Dexi9B01G0033450
